MapMan bin: Cell wall organisation > cutin and suberin > cuticular lipid formation > alkane-forming pathway
Species: Saccharum spontaneum
Database: MapMan bin assignment (PLAZA 5.0)
Identifier: 21.9.1.7
Parent bin: Cell wall organisation > cutin and suberin > cuticular lipid formation
Child terms with annotated genes: Cell wall organisation > cutin and suberin > cuticular lipid formation > alkane-forming pathway > CER1-CER3 alkane-forming complex (50)

Cell wall organisation > cutin and suberin > cuticular lipid formation > alkane-forming pathway > CER1-CER3 alkane-forming complex (50):
- Sspon.01G0019190-1A
- Sspon.01G0019190-2B
- Sspon.01G0019190-3C
- Sspon.01G0019190-4D
- Sspon.01G0028440-1A
- Sspon.01G0028440-1P
- Sspon.01G0028440-2B
- Sspon.01G0028440-3D
- Sspon.01G0043770-1B
- Sspon.01G0043770-2D
- Sspon.01G0044460-1B
- Sspon.01G0044460-1P
- Sspon.01G0044460-2C
- Sspon.01G0044460-3D
- Sspon.02G0014360-1A
- Sspon.02G0014360-1P
- Sspon.02G0014360-2C
- Sspon.02G0014360-2P
- Sspon.02G0014360-3D
- Sspon.03G0030050-1B
- Sspon.03G0030050-2C
- Sspon.03G0038400-1C
- Sspon.03G0038400-1P
- Sspon.03G0040140-1P
- Sspon.04G0007220-1A
- Sspon.04G0007220-2B
- Sspon.04G0007220-3C
- Sspon.04G0007220-4D
- Sspon.04G0008150-1A
- Sspon.04G0008150-1P
- Sspon.04G0008150-2B
- Sspon.04G0017010-1A
- Sspon.04G0017010-1P
- Sspon.04G0017010-2B
- Sspon.04G0017010-2P
- Sspon.04G0017010-3C
- Sspon.04G0017010-3P
- Sspon.04G0017010-4D
- Sspon.04G0017010-4P
- Sspon.04G0030850-1C
- Sspon.06G0011410-1A
- Sspon.06G0011410-1P
- Sspon.06G0011410-2D
- Sspon.06G0030430-1C
- Sspon.07G0020600-1A
- Sspon.07G0020600-2B
- Sspon.07G0020600-3C
- Sspon.07G0020600-4D
- Sspon.07G0027630-1B
- Sspon.07G0027630-2D
